Cellular respiration > glycolysis > methylglyoxal degradation > glutathione-independent glyoxalase (GLY-III)
Magnolia biondii, MapMan bin assignment (PLAZA 5.0)

Identifier: 2.1.2.3
Parent bin: Cellular respiration > glycolysis > methylglyoxal degradation

Genes assigned to this bin (2):
- MBI03_g37598_MAGBIO
- MBI03_g47434_MAGBIO
